A KEGG organism pathway
Organism: Sulfurifustis variabilis (Prokaryotes > Bacteria > other Gammaproteobacteria > Sulfurifustis)
Genes are placed on KEGG's reference pathway by orthology. The organism may not use every step.

Reaction sequence 1 (genes listed for only part of it):
(1) Glycine => L-Serine. 5,10-Methylenetetrahydrofolate + Glycine + H2O <=> Tetrahydrofolate + L-Serine (R00945, EC 2.1.2.1). Catalysed by glycine hydroxymethyltransferase: SVA_2110.
(2) L-Serine => Hydroxypyruvate. L-Serine + Glyoxylate <=> Hydroxypyruvate + Glycine (R00588, EC 2.6.1.45). Catalysed by alanine-glyoxylate transaminase / serine-glyoxylate transaminase / serine-pyruvate transaminase: SVA_0123, SVA_0468.
(3) Hydroxypyruvate => D-Glycerate. D-Glycerate + NAD+ <=> Hydroxypyruvate + NADH + H+ (R01388, EC 1.1.1.29). Catalysed by glycerate dehydrogenase: SVA_3383.
(4) D-Glycerate => 2-Phospho-D-glycerate. D-Glycerate + ATP <=> 2-Phospho-D-glycerate + ADP (R08572, EC 2.7.1.165). Catalysed by glycerate 2-kinase: SVA_0727.
(5) 2-Phospho-D-glycerate <=> Phosphoenolpyruvate. 2-Phospho-D-glycerate <=> Phosphoenolpyruvate + H2O (R00658, EC 4.2.1.11). Catalysed by enolase 1/2/3: SVA_1648.
(6) Phosphoenolpyruvate => Oxaloacetate. Reaction R00345. No gene is listed for this step.
(7) Oxaloacetate => (S)-Malate. (S)-Malate + NAD+ <=> Oxaloacetate + NADH + H+ (R00342, EC 1.1.1.37). Catalysed by malate dehydrogenase: SVA_3852.
(8) (S)-Malate => L-Malyl-CoA. Reaction R01256. No gene is listed for this step.
(9) L-Malyl-CoA => Glyoxylate. Reaction R00473. No gene is listed for this step.
(10) Glyoxylate => Glycine. Reaction R00588 (SVA_0123, SVA_0468), as in step 2 of reaction sequence 1.

Reaction sequence 2 (genes listed for only part of it):
(1) 3-Phospho-D-glycerate => 3-Phosphonooxypyruvate. 3-Phospho-D-glycerate + NAD+ <=> 3-Phosphonooxypyruvate + NADH + H+ (R01513, EC 1.1.1.95). Catalysed by D-3-phosphoglycerate dehydrogenase / 2-oxoglutarate reductase: SVA_2075.
(2) 3-Phosphonooxypyruvate => O-Phospho-L-serine. O-Phospho-L-serine + 2-Oxoglutarate <=> 3-Phosphonooxypyruvate + L-Glutamate (R04173, EC 2.6.1.52). Catalysed by phosphoserine aminotransferase: SVA_2076.
(3) O-Phospho-L-serine => L-Serine. Reaction R00582. No gene is listed for this step.

Reaction sequence 3 (genes listed for only part of it):
(1) D-Ribulose 5-phosphate + Formaldehyde => D-arabino-Hex-3-ulose 6-phosphate. Reaction R05338. No gene is listed for this step.
(2) D-arabino-Hex-3-ulose 6-phosphate => D-Fructose 6-phosphate. Reaction R05339. No gene is listed for this step.
(3) D-Fructose 6-phosphate => D-Fructose 1,6-bisphosphate. ATP + D-Fructose 6-phosphate <=> ADP + D-Fructose 1,6-bisphosphate (R00756, EC 2.7.1.11). Catalysed by ATP-dependent phosphofructokinase / diphosphate-dependent phosphofructokinase: SVA_0376.
(4) D-Fructose 1,6-bisphosphate <=> D-Glyceraldehyde 3-phosphate. D-Fructose 1,6-bisphosphate <=> Glycerone phosphate + D-Glyceraldehyde 3-phosphate (R01068, EC 4.1.2.13). Catalysed by fructose-bisphosphate aldolase, class I: SVA_3481; fructose-bisphosphate aldolase, class II: SVA_3455, SVA_3480.

Further reactions:
5-Methyl-5,6,7,8-tetrahydromethanopterin + Coenzyme M <=> 2-(Methylthio)ethanesulfonate. 5-Methyl-5,6,7,8-tetrahydromethanopterin + Coenzyme M + 2 Sodium cation(side 1) <=> 5,6,7,8-Tetrahydromethanopterin + 2-(Methylthio)ethanesulfonate + 2 Sodium cation(side 2) (R04347, EC 7.2.1.4). Catalysed by tetrahydromethanopterin S-methyltransferase subunit A: SVA_2695.
Acetate <=> Acetyl phosphate. ATP + Acetate <=> ADP + Acetyl phosphate (R00315, EC 2.7.2.1). Catalysed by acetate kinase: SVA_0820.
Acetate <=> Acetyl-CoA. ATP + Acetate + CoA <=> AMP + Diphosphate + Acetyl-CoA (R00235, EC 6.2.1.1). Catalysed by acetyl-CoA synthetase: SVA_0649.
(2R)-3-Sulfolactate => 3-Sulfopyruvate. (2R)-3-Sulfolactate + NAD+ <=> 3-Sulfopyruvate + NADH + H+ (R07136, EC 1.1.1.37). Catalysed by malate dehydrogenase: SVA_3852.
L-Serine => 5,10-Methylenetetrahydromethanopterin. L-Serine + 5,6,7,8-Tetrahydromethanopterin <=> 5,10-Methylenetetrahydromethanopterin + Glycine + H2O (R09099, EC 2.1.2.1). Catalysed by glycine hydroxymethyltransferase: SVA_2110.
2-Phospho-D-glycerate <=> 3-Phospho-D-glycerate (R01518, EC 5.4.2.11, 5.4.2.12). Catalysed by 2,3-bisphosphoglycerate-dependent phosphoglycerate mutase: SVA_2458; 2,3-bisphosphoglycerate-independent phosphoglycerate mutase: SVA_0416.
Formate => CO2. Formate + NAD+ <=> H+ + CO2 + NADH (R00519, EC 1.17.1.9). Catalysed by formate dehydrogenase major subunit: SVA_2334; formate dehydrogenase iron-sulfur subunit: SVA_2333; formate dehydrogenase subunit gamma: SVA_2330.
Links Coenzyme M + 5-Methyl-H4SPT and 2-(Methylthio)ethanesulfonate + Tetrahydrosarcinapterin. 5-Methyl-H4SPT + Coenzyme M + 2 Sodium cation(side 1) <=> Tetrahydrosarcinapterin + 2-(Methylthio)ethanesulfonate + 2 Sodium cation(side 2) (R12291, EC 7.2.1.4). Catalysed by tetrahydromethanopterin S-methyltransferase subunit A: SVA_2695.
Acetyl-CoA => Pyruvate. 2 Reduced ferredoxin + Acetyl-CoA + CO2 + 2 H+ <=> 2 Oxidized ferredoxin + Pyruvate + CoA (R01196, EC 1.2.7.1). Catalysed by pyruvate ferredoxin oxidoreductase alpha subunit: SVA_3226; pyruvate ferredoxin oxidoreductase beta subunit: SVA_0233, SVA_3225; pyruvate ferredoxin oxidoreductase gamma subunit: SVA_3227.
Pyruvate => Phosphoenolpyruvate. ATP + Pyruvate + H2O <=> AMP + Phosphoenolpyruvate + Orthophosphate (R00199, EC 2.7.9.2). Catalysed by pyruvate, water dikinase: SVA_3685.

Compounds on the reference map, across all species:
CO2; Pyruvate; Acetyl-CoA; Acetate; Oxaloacetate; Glycine; Glyoxylate; Formate; L-Serine; Formaldehyde; Phosphoenolpyruvate; L-Tyrosine; D-Fructose 6-phosphate; Tetrahydrofolate; Glycerone phosphate; D-Glyceraldehyde 3-phosphate; Methanol; 5,10-Methylenetetrahydrofolate; (S)-Malate; Hydroxypyruvate; Glycerone; 3-Phospho-D-glycerate; D-Ribulose 5-phosphate; Methylamine; Acetyl phosphate; D-Xylulose 5-phosphate; CO; D-Glycerate; 2-Oxoadipate; D-Fructose 1,6-bisphosphate; Tyramine; Dimethylamine; Trimethylamine; Sulfoacetaldehyde; 2-Phospho-D-glycerate; Methanofuran; Coenzyme F420; Formylmethanofuran; O-Phospho-L-serine; S-Formylglutathione; N-Methyl-L-glutamate; Reduced coenzyme F420; Trimethylamine N-oxide; 5,6,7,8-Tetrahydromethanopterin; 5-Formyl-5,6,7,8-tetrahydromethanopterin; Methane; 3-Phosphonooxypyruvate; Coenzyme M; 2-(Methylthio)ethanesulfonate; 5,10-Methenyltetrahydromethanopterin; L-Malyl-CoA; 5,10-Methylenetetrahydromethanopterin; 5-Methyl-5,6,7,8-tetrahydromethanopterin; Coenzyme B; 5-Amino-6-(1-D-ribitylamino)uracil; Coenzyme M 7-mercaptoheptanoylthreonine-phosphate heterodisulfide; 3-Sulfopyruvate; D-arabino-Hex-3-ulose 6-phosphate; (2R)-O-Phospho-3-sulfolactate; (2R)-3-Sulfolactate; S-(Hydroxymethyl)glutathione; (R)-(Homo)2-citrate; 2-Oxopimelate; 2-Oxosuberate; 7-Oxoheptanoic acid; 7-Mercaptoheptanoic acid; 7-Mercaptoheptanoylthreonine; (-)-threo-Iso(homo)2-citrate; (R)-(Homo)3-citrate; (-)-threo-Iso(homo)3-citrate; 5-Methyl-H4SPT; Tetrahydrosarcinapterin; Coenzyme F420-3; Coenzyme F420-1; Coenzyme F420-0; 7,8-Didemethyl-8-hydroxy-5-deazariboflavin; (2S)-Lactyl-2-diphospho-5'-guanosine; (2S)-2-Phospholactate; cis-(Homo)2-aconitate; cis-(Homo)3-aconitate; gamma-Glutamyltyramine; (5-Formylfuran-3-yl)methyl phosphate; [5-(Aminomethyl)furan-3-yl]methyl phosphate; [5-(Aminomethyl)furan-3-yl]methyl diphosphate; (4-{4-[2-(gamma-L-Glutamylamino)ethyl]phenoxymethyl}furan-2-yl)methanamine; 5-Amino-5-(4-hydroxybenzyl)-6-(D-ribitylimino)-5,6-dihydrouracil; Dehydro coenzyme F420-0; Enolpyruvoyl-2-diphospho-5'-guanosine

The pathway described above: Methane metabolism - Sulfurifustis variabilis
KEGG pathway sva00680
Class: Metabolism > Energy metabolism

Methane is metabolized principally by methanotrophs and methanogens in the global carbon cycle. Methanotrophs consume methane as the only source of carbon, while methanogens produce methane as a metabolic byproduct. Methylotrophs, which are microorganisms that can obtain energy for growth by oxidizing one-carbon compounds, such as methanol and methane, are situated between methanotrophs and methanogens. Methanogens can obtain energy for growth by converting a limited number of substrates to methane under anaerobic conditions. Three types of methanogenic pathways are known: CO2 to methane, methanol to methane, and acetate to methane. Methanogens use 2-mercaptoethanesulfonate (CoM; coenzyme M) as the terminal methyl carrier in methanogenesis and have four enzymes for CoM biosynthesis. Coenzyme B-Coenzyme M heterodisulfide reductase (Hdr), requiring for the final reaction steps of methanogenic pathway, is divided into two types: cytoplasmic HdrABC in most methanogens and membrane-bound HdrED in Methanosarcina species. In methanotrophs and methyltrophs methane is oxidized to form formaldehyde, which is at the diverging point for further oxidation to CO2 for energy source and assimilation for biosynthesis. There are three pathways that convert formaldehyde to C2 or C3 compounds: serine pathway, ribulose monophosphate pathway, and xylulose monophosphate pathway. The first two pathways are found in prokaryotes and the third is found in yeast. As a special case of methylotrophs, various amines can be used as carbon sources in trimethylamine metabolism.

Related pathways:
Glycolysis / Gluconeogenesis; Pentose phosphate pathway; Glycine, serine and threonine metabolism; Lysine biosynthesis; Glyoxylate and dicarboxylate metabolism; Other carbon fixation pathways; Riboflavin metabolism; Folate biosynthesis; Nitrogen metabolism; Sulfur metabolism
